Folate biosynthesis in Nitratiruptor SB155-2

Genome GCF_000010325.1 (Campylobacterota); 6 of 9 orthologous groups present.

- FolE, GTP cyclohydrolase I (COG0302; EC 3.5.4.16): NIS_RS00880 (WP_012081541.1, 192 aa)
- NIF3, GTP cyclohydrolase II (COG0327; EC 3.5.4.16): NIS_RS08055 (WP_012082880.1, 238 aa)
- FolB, Dihydroneopterin aldolase (COG1539; EC 4.1.2.25): NIS_RS02235 (WP_012081789.1, 110 aa)
- FolK, 7,8-dihydro-6-hydroxymethylpterin-pyrophosphokinase (COG0801; EC 2.7.6.3): NIS_RS02340 (WP_012081809.1, 161 aa)
- FolP, Dihydropteroate synthase (COG0294; EC 2.5.1.15): NIS_RS06100 (WP_012082509.1, 378 aa)
- FolC, Folylpolyglutamate synthase/Dihydrofolate synthase (COG0285; EC 6.3.2.12;EC 6.3.2.17): NIS_RS07810 (WP_012082832.1, 376 aa)
Not found in this genome: FolE2 (COG1469), PhoA (COG1785), FolA (COG0262)
